# Carbohydrate metabolism > nucleotide sugar biosynthesis > UDP-N-acetylglucosamine biosynthesis > de novo biosynthesis > glutamine:fructose-6-phosphate amidotransferase

Organism: Avicennia marina
Source: MapMan bin assignment (PLAZA 5.0)

Genes assigned to this bin (2):
- MSTRG.17008
- MSTRG.20559

Identifier: 3.13.9.1.1
Parent bin: Carbohydrate metabolism > nucleotide sugar biosynthesis > UDP-N-acetylglucosamine biosynthesis > de novo biosynthesis
